Pathway: Polyketide sugar unit biosynthesis - Microbacterium betulae
KEGG pathway mbet00523
Organism: Microbacterium betulae (Prokaryotes > Bacteria > Actinomycetota > Microbacterium)
Genes are placed on KEGG's reference pathway by orthology. The organism may not use every step.
Class: Metabolism > Metabolism of terpenoids and polyketides

dTDP-L-Rha biosynthesis, Glc-1P => dTDP-L-Rha (module M00793, complete in this genome)
(1) D-Glucose 1-phosphate => dTDP-glucose. dTTP + D-Glucose 1-phosphate <=> Diphosphate + dTDP-glucose (R02328, EC 2.7.7.24). Catalysed by glucose-1-phosphate thymidylyltransferase: rfbA (N8K70_05715).
(2) dTDP-glucose => dTDP-4-oxo-6-deoxy-D-glucose. dTDP-glucose <=> dTDP-4-oxo-6-deoxy-D-glucose + H2O (R06513, EC 4.2.1.46). Catalysed by dTDP-glucose 4,6-dehydratase: rfbB (N8K70_05710).
(3) dTDP-4-oxo-6-deoxy-D-glucose <=> dTDP-4-dehydro-beta-L-rhamnose (R06514, EC 5.1.3.13). Catalysed by dTDP-4-dehydrorhamnose 3,5-epimerase/reductase: N8K70_05705.
(4) dTDP-4-dehydro-beta-L-rhamnose => dTDP-L-rhamnose. dTDP-L-rhamnose + NADP+ <=> dTDP-4-dehydro-beta-L-rhamnose + NADPH + H+ (R02777, EC 1.1.1.133). Catalysed by dTDP-4-dehydrorhamnose 3,5-epimerase/reductase: N8K70_05705.

Modules complete in this genome
- dTDP-L-Rha biosynthesis, Glc-1P => dTDP-L-Rha (M00793)
